Organism: Petunia axillaris
Source: PlantRegMap
Method: promoter scan with the factor's binding motif, no further support

Genes with the motif in their promoter (1081):
Peaxi162Scf00000g00783, Peaxi162Scf00000g01612, Peaxi162Scf00000g07210, Peaxi162Scf00001g00295, Peaxi162Scf00001g00315, Peaxi162Scf00001g00510, Peaxi162Scf00001g04112, Peaxi162Scf00001g04232, Peaxi162Scf00001g04911, Peaxi162Scf00001g10028, Peaxi162Scf00001g10123, Peaxi162Scf00002g00216, Peaxi162Scf00002g03915, Peaxi162Scf00003g00219, Peaxi162Scf00003g01818, Peaxi162Scf00003g02311, Peaxi162Scf00003g02933, Peaxi162Scf00003g03230, Peaxi162Scf00003g03332, Peaxi162Scf00003g04929, Peaxi162Scf00003g05232, Peaxi162Scf00003g05237, Peaxi162Scf00003g05239, Peaxi162Scf00003g05361, Peaxi162Scf00004g00362,
Peaxi162Scf00004g02629, Peaxi162Scf00004g03912, Peaxi162Scf00005g00041, Peaxi162Scf00005g00322, Peaxi162Scf00005g00403, Peaxi162Scf00005g02513, Peaxi162Scf00006g00210, Peaxi162Scf00006g00319, Peaxi162Scf00006g02411, Peaxi162Scf00006g02913, Peaxi162Scf00007g00633, Peaxi162Scf00007g00934, Peaxi162Scf00007g01115, Peaxi162Scf00007g01343, Peaxi162Scf00007g10222, Peaxi162Scf00008g00001, Peaxi162Scf00008g00012, Peaxi162Scf00008g00043, Peaxi162Scf00008g00144, Peaxi162Scf00008g00417, Peaxi162Scf00008g01926, Peaxi162Scf00008g02420, Peaxi162Scf00008g03113, Peaxi162Scf00009g02419, Peaxi162Scf00009g02530,
Peaxi162Scf00009g10337, Peaxi162Scf00010g00517, Peaxi162Scf00011g00750, Peaxi162Scf00011g00939, Peaxi162Scf00011g01844, Peaxi162Scf00012g00153, Peaxi162Scf00012g00241, Peaxi162Scf00012g00326, Peaxi162Scf00013g00441, Peaxi162Scf00013g00510, Peaxi162Scf00013g00635, Peaxi162Scf00013g01121, Peaxi162Scf00013g01241, Peaxi162Scf00013g02410, Peaxi162Scf00013g03324, Peaxi162Scf00014g00010, Peaxi162Scf00014g00294, Peaxi162Scf00014g00921, Peaxi162Scf00015g00040, Peaxi162Scf00015g00069, Peaxi162Scf00015g00289, Peaxi162Scf00015g00459, Peaxi162Scf00015g01034, Peaxi162Scf00015g02512, Peaxi162Scf00016g00211,
Peaxi162Scf00016g00944, Peaxi162Scf00016g01355, Peaxi162Scf00016g02837, Peaxi162Scf00016t00291, Peaxi162Scf00017g00193, Peaxi162Scf00017g01723, Peaxi162Scf00017g02339, Peaxi162Scf00017g03036, Peaxi162Scf00018g00154, Peaxi162Scf00018g00239, Peaxi162Scf00018g00311, Peaxi162Scf00019g00237, Peaxi162Scf00019t00311, Peaxi162Scf00020g00152, Peaxi162Scf00020g01929, Peaxi162Scf00021g01715, Peaxi162Scf00021g02526, Peaxi162Scf00023g00718, Peaxi162Scf00023g00825, Peaxi162Scf00024g00291, Peaxi162Scf00025g00019, Peaxi162Scf00025g01319, Peaxi162Scf00025g02217, Peaxi162Scf00025g03227, Peaxi162Scf00026g01611,
Peaxi162Scf00027g00184, Peaxi162Scf00027g00235, Peaxi162Scf00027g00245, Peaxi162Scf00027g02811, Peaxi162Scf00028g00416, Peaxi162Scf00029g00165, Peaxi162Scf00029g00287, Peaxi162Scf00030g00152, Peaxi162Scf00030g00519, Peaxi162Scf00030g00611, Peaxi162Scf00030t00081, Peaxi162Scf00031g00084, Peaxi162Scf00031g00242, Peaxi162Scf00032g01118, Peaxi162Scf00032g02617, Peaxi162Scf00033g00001, Peaxi162Scf00033g01410, Peaxi162Scf00033g02833, Peaxi162Scf00034g00069, Peaxi162Scf00034g01115, Peaxi162Scf00036g00222, Peaxi162Scf00036g02019, Peaxi162Scf00037g00637, Peaxi162Scf00037g01024, Peaxi162Scf00037g01125,
Peaxi162Scf00037g01326, Peaxi162Scf00038g00002, Peaxi162Scf00038g00320, Peaxi162Scf00038g00727, Peaxi162Scf00038g00837, Peaxi162Scf00038g01129, Peaxi162Scf00038g01316, Peaxi162Scf00038g01528, Peaxi162Scf00038g01715, Peaxi162Scf00038g01951, Peaxi162Scf00039g01322, Peaxi162Scf00040g00199, Peaxi162Scf00040g00422, Peaxi162Scf00040g03137, Peaxi162Scf00041g00016, Peaxi162Scf00041g00209, Peaxi162Scf00041g00229, Peaxi162Scf00041g00434, Peaxi162Scf00042g00077, Peaxi162Scf00043g00076, Peaxi162Scf00043g00247, Peaxi162Scf00044g00207, Peaxi162Scf00045g00112, Peaxi162Scf00045g00121, Peaxi162Scf00045g00223,
Peaxi162Scf00045g00226, Peaxi162Scf00045g01530, Peaxi162Scf00045g01740, Peaxi162Scf00046g00530, Peaxi162Scf00046g00719, Peaxi162Scf00047g00053, Peaxi162Scf00047g00134, Peaxi162Scf00047g00340, Peaxi162Scf00047g00519, Peaxi162Scf00047g00631, Peaxi162Scf00047g00923, Peaxi162Scf00047g01029, Peaxi162Scf00047g01040, Peaxi162Scf00047g01545, Peaxi162Scf00047g01611, Peaxi162Scf00047g02135, Peaxi162Scf00047g02451, Peaxi162Scf00049g00019, Peaxi162Scf00049g00029, Peaxi162Scf00050g00632, Peaxi162Scf00050g00633, Peaxi162Scf00051g01111, Peaxi162Scf00052g00014, Peaxi162Scf00052g01817, Peaxi162Scf00052g02118,
Peaxi162Scf00053g00524, Peaxi162Scf00054g02320, Peaxi162Scf00057g00036, Peaxi162Scf00057g00224, Peaxi162Scf00057g00225, Peaxi162Scf00057g00229, Peaxi162Scf00057g00719, Peaxi162Scf00058g00263, Peaxi162Scf00058g02111, Peaxi162Scf00059g00126, Peaxi162Scf00059g01918, Peaxi162Scf00062g00113, Peaxi162Scf00062g00710, Peaxi162Scf00062g01417, Peaxi162Scf00063g00121, Peaxi162Scf00063g00213, Peaxi162Scf00063g00310, Peaxi162Scf00064g00532, Peaxi162Scf00064g01521, Peaxi162Scf00064g01525, Peaxi162Scf00064g01818, Peaxi162Scf00065g00133, Peaxi162Scf00065g00514, Peaxi162Scf00065g01522, Peaxi162Scf00066g00717,
Peaxi162Scf00066g01129, Peaxi162Scf00066g01519, Peaxi162Scf00066g01714, Peaxi162Scf00066g01812, Peaxi162Scf00066g01936, Peaxi162Scf00067g00104, Peaxi162Scf00067g00113, Peaxi162Scf00067g01414, Peaxi162Scf00069g00167, Peaxi162Scf00069g00185, Peaxi162Scf00069g00212, Peaxi162Scf00069g01319, Peaxi162Scf00069g01339, Peaxi162Scf00069g01828, Peaxi162Scf00069g01833, Peaxi162Scf00070g00025, Peaxi162Scf00071g00066, Peaxi162Scf00071g00073, Peaxi162Scf00071g00729, Peaxi162Scf00071g00945, Peaxi162Scf00073g01423, Peaxi162Scf00073g01611, Peaxi162Scf00073g01731, Peaxi162Scf00074g00076, Peaxi162Scf00074g00131,
Peaxi162Scf00074g00542, Peaxi162Scf00074g00735, Peaxi162Scf00074g01024, Peaxi162Scf00075g00209, Peaxi162Scf00076g00717, Peaxi162Scf00076g01057, Peaxi162Scf00078g00078, Peaxi162Scf00078g00177, Peaxi162Scf00078g00243, Peaxi162Scf00078g00515, Peaxi162Scf00078g00927, Peaxi162Scf00078g01324, Peaxi162Scf00079g00195, Peaxi162Scf00079g01616, Peaxi162Scf00079g01814, Peaxi162Scf00081g01717, Peaxi162Scf00081g02225, Peaxi162Scf00082g00006, Peaxi162Scf00083g00022, Peaxi162Scf00083g00420, Peaxi162Scf00083g00513, Peaxi162Scf00084g00028, Peaxi162Scf00084g01017, Peaxi162Scf00085g00171, Peaxi162Scf00086g00435,
Peaxi162Scf00087g00126, Peaxi162Scf00088g00035, Peaxi162Scf00088g00076, Peaxi162Scf00088g00518, Peaxi162Scf00088g00614, Peaxi162Scf00088g00820, Peaxi162Scf00088g01625, Peaxi162Scf00089g00329, Peaxi162Scf00089g00427, Peaxi162Scf00089g01330, Peaxi162Scf00089g01520, Peaxi162Scf00089g01727, Peaxi162Scf00089g01740, Peaxi162Scf00091g00118, Peaxi162Scf00091g01210, Peaxi162Scf00092g00221, Peaxi162Scf00092g00222, Peaxi162Scf00092g01013, Peaxi162Scf00095g00121, Peaxi162Scf00095g00413, Peaxi162Scf00096g00068, Peaxi162Scf00097g01013, Peaxi162Scf00098g00072, Peaxi162Scf00098g01534, Peaxi162Scf00099g00076,
Peaxi162Scf00100g00025, Peaxi162Scf00102g00633, Peaxi162Scf00102g00931, Peaxi162Scf00102g01544, Peaxi162Scf00102g01550, Peaxi162Scf00102g01844, Peaxi162Scf00102g01854, Peaxi162Scf00102t00142, Peaxi162Scf00104g01920, Peaxi162Scf00104g01925, Peaxi162Scf00105g01225, Peaxi162Scf00105g01426, Peaxi162Scf00106g00075, Peaxi162Scf00106g01124, Peaxi162Scf00106g01216, Peaxi162Scf00106g01318, Peaxi162Scf00107g01320, Peaxi162Scf00108g00420, Peaxi162Scf00109g00056, Peaxi162Scf00109g00210, Peaxi162Scf00110g00082, Peaxi162Scf00110g00156, Peaxi162Scf00110g00158, Peaxi162Scf00111g00053, Peaxi162Scf00111g00065,
Peaxi162Scf00111g00222, Peaxi162Scf00111g00537, Peaxi162Scf00111g00715, Peaxi162Scf00111g00826, Peaxi162Scf00111g01320, Peaxi162Scf00114g00001, Peaxi162Scf00115g00081, Peaxi162Scf00115g00127, Peaxi162Scf00116g00082, Peaxi162Scf00117g00178, Peaxi162Scf00117g00315, Peaxi162Scf00118g00003, Peaxi162Scf00118g00111, Peaxi162Scf00118g01811, Peaxi162Scf00119g00025, Peaxi162Scf00120g00071, Peaxi162Scf00121g01412, Peaxi162Scf00122g00251, Peaxi162Scf00122g01722, Peaxi162Scf00124g01311, Peaxi162Scf00124g01724, Peaxi162Scf00125g01324, Peaxi162Scf00126g00001, Peaxi162Scf00126g00002, Peaxi162Scf00126g01028,
Peaxi162Scf00126g01030, Peaxi162Scf00126g01620, Peaxi162Scf00127g00166, Peaxi162Scf00127g00206, Peaxi162Scf00128g00134, Peaxi162Scf00128g00139, Peaxi162Scf00128g00445, Peaxi162Scf00128g00447, Peaxi162Scf00128g00547, Peaxi162Scf00128g00925, Peaxi162Scf00128g00930, Peaxi162Scf00128g01138, Peaxi162Scf00128g01745, Peaxi162Scf00129g00826, Peaxi162Scf00129g00946, Peaxi162Scf00129g01233, Peaxi162Scf00129g01528, Peaxi162Scf00130g00012, Peaxi162Scf00131g00101, Peaxi162Scf00131g00719, Peaxi162Scf00133g00142, Peaxi162Scf00133g00525, Peaxi162Scf00134g00914, Peaxi162Scf00135g00005, Peaxi162Scf00136g00062,
Peaxi162Scf00136g01815, Peaxi162Scf00137g00212, Peaxi162Scf00139g00015, Peaxi162Scf00139g00098, Peaxi162Scf00139g01120, Peaxi162Scf00139g01223, Peaxi162Scf00140g00212, Peaxi162Scf00140g01119, Peaxi162Scf00140t00132, Peaxi162Scf00141g00331, Peaxi162Scf00141g01327, Peaxi162Scf00145g01111, Peaxi162Scf00145g01311, Peaxi162Scf00149g00063, Peaxi162Scf00152g00825, Peaxi162Scf00152g00828, Peaxi162Scf00152g01637, Peaxi162Scf00152t00001, Peaxi162Scf00153g00101, Peaxi162Scf00154g00019, Peaxi162Scf00156g00214, Peaxi162Scf00157g01537, Peaxi162Scf00157g01645, Peaxi162Scf00158g00011, Peaxi162Scf00158g00313,
Peaxi162Scf00159g00827, Peaxi162Scf00159g01029, Peaxi162Scf00159g01112, Peaxi162Scf00160g00517, Peaxi162Scf00160g00840, Peaxi162Scf00160g01756, Peaxi162Scf00161g00089, Peaxi162Scf00164g00088, Peaxi162Scf00164g00522, Peaxi162Scf00164g01413, Peaxi162Scf00164g01517, Peaxi162Scf00165g00082, Peaxi162Scf00165g01210, Peaxi162Scf00166g00047, Peaxi162Scf00166g00053, Peaxi162Scf00166g00636, Peaxi162Scf00166g01052, Peaxi162Scf00166t00051, Peaxi162Scf00168g01737, Peaxi162Scf00169g00512, Peaxi162Scf00169g00625, Peaxi162Scf00170g00323, Peaxi162Scf00170g00624, Peaxi162Scf00170g01223, Peaxi162Scf00170g01336,
Peaxi162Scf00171g00050, Peaxi162Scf00171g00240, Peaxi162Scf00172g00079, Peaxi162Scf00173g00068, Peaxi162Scf00174g00073, Peaxi162Scf00175g00122, Peaxi162Scf00175g00336, Peaxi162Scf00175g00928, Peaxi162Scf00176g00155, Peaxi162Scf00177g00014, Peaxi162Scf00177g00216, Peaxi162Scf00177g00226, Peaxi162Scf00177g00616, Peaxi162Scf00178g00613, Peaxi162Scf00178g01719, Peaxi162Scf00179g00125, Peaxi162Scf00180g00010, Peaxi162Scf00180g00311, Peaxi162Scf00184g00003, Peaxi162Scf00184g00126, Peaxi162Scf00184g00513, Peaxi162Scf00185g00827, Peaxi162Scf00185g01121, Peaxi162Scf00187g01311, Peaxi162Scf00189g00522,
Peaxi162Scf00189g01217, Peaxi162Scf00190g00029, Peaxi162Scf00190g00112, Peaxi162Scf00191g00077, Peaxi162Scf00191g01319, Peaxi162Scf00192g00012, Peaxi162Scf00194g00726, Peaxi162Scf00196g00002, Peaxi162Scf00196g00007, Peaxi162Scf00196g00113, Peaxi162Scf00196g00322, Peaxi162Scf00198g01525, Peaxi162Scf00198g01529, Peaxi162Scf00198t00114, Peaxi162Scf00201g00117, Peaxi162Scf00201g00329, Peaxi162Scf00202g00095, Peaxi162Scf00203g00029, Peaxi162Scf00203g00046, Peaxi162Scf00203g00142, Peaxi162Scf00203g00810, Peaxi162Scf00205g00121, Peaxi162Scf00206g00079, Peaxi162Scf00207g00728, Peaxi162Scf00207g01345,
Peaxi162Scf00207g01363, Peaxi162Scf00207g01367, Peaxi162Scf00207g01543, Peaxi162Scf00208g00068, Peaxi162Scf00208g00132, Peaxi162Scf00209g00020, Peaxi162Scf00209g00131, Peaxi162Scf00211g01735, Peaxi162Scf00212g01215, Peaxi162Scf00213g01024, Peaxi162Scf00213g01612, Peaxi162Scf00214g00412, Peaxi162Scf00216g00145, Peaxi162Scf00217g00055, Peaxi162Scf00217g00112, Peaxi162Scf00218g00089, Peaxi162Scf00218g00415, Peaxi162Scf00218g01010, Peaxi162Scf00218g01011, Peaxi162Scf00220g00229, Peaxi162Scf00222g00624, Peaxi162Scf00223g01514, Peaxi162Scf00224g00513, Peaxi162Scf00225g00014, Peaxi162Scf00225g00086,
Peaxi162Scf00225g00116, Peaxi162Scf00225g00143, Peaxi162Scf00226g00320, Peaxi162Scf00228g00019, Peaxi162Scf00231g00029, Peaxi162Scf00231g00252, Peaxi162Scf00231g00433, Peaxi162Scf00231g01222, Peaxi162Scf00231g10125, Peaxi162Scf00231t00001, Peaxi162Scf00232g00104, Peaxi162Scf00232g00227, Peaxi162Scf00232g00531, Peaxi162Scf00233g00082, Peaxi162Scf00235g00317, Peaxi162Scf00235g00518, Peaxi162Scf00237g01510, Peaxi162Scf00237g02224, Peaxi162Scf00238g00023, Peaxi162Scf00240g00106, Peaxi162Scf00241g00135, Peaxi162Scf00244g00019, Peaxi162Scf00244g01216, Peaxi162Scf00244g01420, Peaxi162Scf00245g00317,
Peaxi162Scf00246g00045, Peaxi162Scf00248g00003, Peaxi162Scf00249g00111, Peaxi162Scf00249g00123, Peaxi162Scf00250g00511, Peaxi162Scf00251g01122, Peaxi162Scf00252t00091, Peaxi162Scf00253g00318, Peaxi162Scf00253g00622, Peaxi162Scf00254g00018, Peaxi162Scf00254g00038, Peaxi162Scf00254g00621, Peaxi162Scf00255g01121, Peaxi162Scf00256g00063, Peaxi162Scf00258g00023, Peaxi162Scf00258g00098, Peaxi162Scf00258g00730, Peaxi162Scf00258t00071, Peaxi162Scf00262g00025, Peaxi162Scf00262g00149, Peaxi162Scf00264g00010, Peaxi162Scf00264g00045, Peaxi162Scf00264g00328, Peaxi162Scf00265g00012, Peaxi162Scf00265g00015,
Peaxi162Scf00265g00313, Peaxi162Scf00266g00052, Peaxi162Scf00267g00139, Peaxi162Scf00268g00052, Peaxi162Scf00268g00117, Peaxi162Scf00268g00614, Peaxi162Scf00268g01019, Peaxi162Scf00269g01526, Peaxi162Scf00270g00082, Peaxi162Scf00270g00419, Peaxi162Scf00273g01120, Peaxi162Scf00274g00082, Peaxi162Scf00275g00015, Peaxi162Scf00280g00034, Peaxi162Scf00280g00098, Peaxi162Scf00284g00135, Peaxi162Scf00284g01042, Peaxi162Scf00285g00442, Peaxi162Scf00285g00930, Peaxi162Scf00286g00235, Peaxi162Scf00287g00127, Peaxi162Scf00288g00109, Peaxi162Scf00288g00822, Peaxi162Scf00289g00084, Peaxi162Scf00291g00046,
Peaxi162Scf00293g00116, Peaxi162Scf00294g00625, Peaxi162Scf00294g00627, Peaxi162Scf00295g01133, Peaxi162Scf00296g00124, Peaxi162Scf00299g00014, Peaxi162Scf00299g00235, Peaxi162Scf00299g00915, Peaxi162Scf00300g00064, Peaxi162Scf00301g00315, Peaxi162Scf00303g00066, Peaxi162Scf00304g01224, Peaxi162Scf00305g00129, Peaxi162Scf00305g00514, Peaxi162Scf00309g00036, Peaxi162Scf00311g01314, Peaxi162Scf00312g00089, Peaxi162Scf00312g00728, Peaxi162Scf00313g00914, Peaxi162Scf00314g00539, Peaxi162Scf00314g00638, Peaxi162Scf00314g00751, Peaxi162Scf00315g00073, Peaxi162Scf00316g00027, Peaxi162Scf00316g00058,
Peaxi162Scf00316g00330, Peaxi162Scf00317g00023, Peaxi162Scf00318g00089, Peaxi162Scf00318g00410, Peaxi162Scf00323g00052, Peaxi162Scf00323g00817, Peaxi162Scf00323g00925, Peaxi162Scf00324g00083, Peaxi162Scf00324g00334, Peaxi162Scf00324g00716, Peaxi162Scf00326g00052, Peaxi162Scf00327g00122, Peaxi162Scf00328g00015, Peaxi162Scf00328g00118, Peaxi162Scf00328g00616, Peaxi162Scf00329g00716, Peaxi162Scf00329g00814, Peaxi162Scf00331g01118, Peaxi162Scf00332g00340, Peaxi162Scf00332t00031, Peaxi162Scf00333g00512, Peaxi162Scf00333t00051, Peaxi162Scf00334g00092, Peaxi162Scf00334g00120, Peaxi162Scf00334g00121,
Peaxi162Scf00334g00421, Peaxi162Scf00337g00010, Peaxi162Scf00337g00624, Peaxi162Scf00338g00228, Peaxi162Scf00338t00021, Peaxi162Scf00339g00512, Peaxi162Scf00341g00062, Peaxi162Scf00342g00925, Peaxi162Scf00342t00054, Peaxi162Scf00342t00058, Peaxi162Scf00342t00513, Peaxi162Scf00342t00518, Peaxi162Scf00343g00049, Peaxi162Scf00345g00810, Peaxi162Scf00345g01013, Peaxi162Scf00346g00416, Peaxi162Scf00347g00120, Peaxi162Scf00347g00416, Peaxi162Scf00348g00108, Peaxi162Scf00349g00074, Peaxi162Scf00349g00111, Peaxi162Scf00351g00221, Peaxi162Scf00351g00911, Peaxi162Scf00351t00021, Peaxi162Scf00353g00735,
Peaxi162Scf00357g00066, Peaxi162Scf00359g01225, Peaxi162Scf00360g00003, Peaxi162Scf00361g00711, Peaxi162Scf00362g00038, Peaxi162Scf00362g00434, Peaxi162Scf00362g00720, Peaxi162Scf00362g01132, Peaxi162Scf00362g10019, Peaxi162Scf00365g00022, Peaxi162Scf00365g00064, Peaxi162Scf00366g00011, Peaxi162Scf00367g00088, Peaxi162Scf00367g00413, Peaxi162Scf00368g00092, Peaxi162Scf00368g00919, Peaxi162Scf00369g00064, Peaxi162Scf00369g00065, Peaxi162Scf00369g00124, Peaxi162Scf00371g00087, Peaxi162Scf00372g00041, Peaxi162Scf00373g00122, Peaxi162Scf00374g00514, Peaxi162Scf00375g00912, Peaxi162Scf00375g01017,
Peaxi162Scf00376g00032, Peaxi162Scf00376g00120, Peaxi162Scf00377g00416, Peaxi162Scf00378g00417, Peaxi162Scf00379g00026, Peaxi162Scf00380g00098, Peaxi162Scf00380g00811, Peaxi162Scf00381g00038, Peaxi162Scf00382g00126, Peaxi162Scf00384g00123, Peaxi162Scf00387g00210, Peaxi162Scf00387g00211, Peaxi162Scf00390g00042, Peaxi162Scf00390g00135, Peaxi162Scf00391g00428, Peaxi162Scf00392g00027, Peaxi162Scf00392g00111, Peaxi162Scf00394g00118, Peaxi162Scf00395g00007, Peaxi162Scf00397g00424, Peaxi162Scf00400g00022, Peaxi162Scf00401g00424, Peaxi162Scf00401g00529, Peaxi162Scf00402g00941, Peaxi162Scf00402g00943,
Peaxi162Scf00403g00063, Peaxi162Scf00406g00007, Peaxi162Scf00406g00019, Peaxi162Scf00406g00137, Peaxi162Scf00406g00317, Peaxi162Scf00407g00521, Peaxi162Scf00408g00320, Peaxi162Scf00414g00006, Peaxi162Scf00415g00084, Peaxi162Scf00416g00118, Peaxi162Scf00416g00216, Peaxi162Scf00417g00001, Peaxi162Scf00417g01020, Peaxi162Scf00419g00813, Peaxi162Scf00420g00742, Peaxi162Scf00422g00065, Peaxi162Scf00423g00512, Peaxi162Scf00424g00033, Peaxi162Scf00428g01020, Peaxi162Scf00429g00063, Peaxi162Scf00431g00213, Peaxi162Scf00431g00415, Peaxi162Scf00433g00096, Peaxi162Scf00434g00217, Peaxi162Scf00434g00333,
Peaxi162Scf00437g00065, Peaxi162Scf00438g00011, Peaxi162Scf00438g00718, Peaxi162Scf00438g00822, Peaxi162Scf00439g00529, Peaxi162Scf00440g00026, Peaxi162Scf00440g00043, Peaxi162Scf00442g00622, Peaxi162Scf00444g00524, Peaxi162Scf00445g00412, Peaxi162Scf00445g00513, Peaxi162Scf00446g00053, Peaxi162Scf00446g00412, Peaxi162Scf00446g00611, Peaxi162Scf00449g00045, Peaxi162Scf00449g00212, Peaxi162Scf00450g00078, Peaxi162Scf00450g00215, Peaxi162Scf00451g00083, Peaxi162Scf00452g00622, Peaxi162Scf00454g00326, Peaxi162Scf00455g00122, Peaxi162Scf00457g00215, Peaxi162Scf00459g00122, Peaxi162Scf00459g00128,
Peaxi162Scf00460g00075, Peaxi162Scf00461g00057, Peaxi162Scf00469g00073, Peaxi162Scf00469g00137, Peaxi162Scf00469g00412, Peaxi162Scf00469g00532, Peaxi162Scf00472g00077, Peaxi162Scf00472g00222, Peaxi162Scf00479g00441, Peaxi162Scf00481g00027, Peaxi162Scf00483g00211, Peaxi162Scf00483g00315, Peaxi162Scf00484g00214, Peaxi162Scf00485g00037, Peaxi162Scf00485g00043, Peaxi162Scf00485g01218, Peaxi162Scf00486g00315, Peaxi162Scf00488g00815, Peaxi162Scf00493g00035, Peaxi162Scf00493g00434, Peaxi162Scf00494g00096, Peaxi162Scf00497g01113, Peaxi162Scf00500g00310, Peaxi162Scf00505g00004, Peaxi162Scf00505g00212,
Peaxi162Scf00505g00213, Peaxi162Scf00515g00315, Peaxi162Scf00515g00516, Peaxi162Scf00516g00042, Peaxi162Scf00517g00033, Peaxi162Scf00518g00011, Peaxi162Scf00518g00025, Peaxi162Scf00518g00043, Peaxi162Scf00518g00425, Peaxi162Scf00519g00116, Peaxi162Scf00520g00042, Peaxi162Scf00521g00613, Peaxi162Scf00524g00618, Peaxi162Scf00525g00021, Peaxi162Scf00526g00073, Peaxi162Scf00526t00051, Peaxi162Scf00527g00075, Peaxi162Scf00528g00053, Peaxi162Scf00531g00049, Peaxi162Scf00531g00210, Peaxi162Scf00533g00037, Peaxi162Scf00535g00616, Peaxi162Scf00537g00314, Peaxi162Scf00537g00419, Peaxi162Scf00538g00015,
Peaxi162Scf00540g00137, Peaxi162Scf00540g00313, Peaxi162Scf00541g00017, Peaxi162Scf00542g00067, Peaxi162Scf00543g00048, Peaxi162Scf00544g01015, Peaxi162Scf00548g00537, Peaxi162Scf00549g00428, Peaxi162Scf00549g10014, Peaxi162Scf00553g00521, Peaxi162Scf00555g00035, Peaxi162Scf00558g00111, Peaxi162Scf00558g00118, Peaxi162Scf00558g00517, Peaxi162Scf00559g00422, Peaxi162Scf00560g00113, Peaxi162Scf00563g00533, Peaxi162Scf00566g00051, Peaxi162Scf00569g00053, Peaxi162Scf00569g00535, Peaxi162Scf00574g00919, Peaxi162Scf00575g00616, Peaxi162Scf00578g00007, Peaxi162Scf00578g00055, Peaxi162Scf00580g00028,
Peaxi162Scf00580g00039, Peaxi162Scf00583g00534, Peaxi162Scf00585g00513, Peaxi162Scf00586g00077, Peaxi162Scf00592g00112, Peaxi162Scf00592g00441, Peaxi162Scf00592g00447, Peaxi162Scf00592g00451, Peaxi162Scf00592g00463, Peaxi162Scf00593g00034, Peaxi162Scf00594g00311, Peaxi162Scf00598g00071, Peaxi162Scf00599g00008, Peaxi162Scf00599g00123, Peaxi162Scf00608g00089, Peaxi162Scf00609g00001, Peaxi162Scf00610g00340, Peaxi162Scf00617g00011, Peaxi162Scf00617g00012, Peaxi162Scf00618g00025, Peaxi162Scf00618g00423, Peaxi162Scf00618g00525, Peaxi162Scf00618g00632, Peaxi162Scf00620g00624, Peaxi162Scf00620g00917,
Peaxi162Scf00629g00026, Peaxi162Scf00630g00411, Peaxi162Scf00631g00021, Peaxi162Scf00635g00056, Peaxi162Scf00638g00416, Peaxi162Scf00641g00417, Peaxi162Scf00643g00323, Peaxi162Scf00643g00429, Peaxi162Scf00643g00430, Peaxi162Scf00646g00319, Peaxi162Scf00647g00318, Peaxi162Scf00649g00057, Peaxi162Scf00652g00036, Peaxi162Scf00652g00418, Peaxi162Scf00654g00610, Peaxi162Scf00658g00633, Peaxi162Scf00658g00636, Peaxi162Scf00660g00083, Peaxi162Scf00662g00015, Peaxi162Scf00663g00032, Peaxi162Scf00665g00139, Peaxi162Scf00668g00311, Peaxi162Scf00672g00515, Peaxi162Scf00677g00012, Peaxi162Scf00681g00436,
Peaxi162Scf00683g00240, Peaxi162Scf00684g00123, Peaxi162Scf00684g00572, Peaxi162Scf00688g00223, Peaxi162Scf00689g00018, Peaxi162Scf00689g00222, Peaxi162Scf00689g00333, Peaxi162Scf00690g00113, Peaxi162Scf00692g00318, Peaxi162Scf00694g00318, Peaxi162Scf00694g00319, Peaxi162Scf00696g00013, Peaxi162Scf00699g00646, Peaxi162Scf00700g00150, Peaxi162Scf00700g00531, Peaxi162Scf00702g00417, Peaxi162Scf00705g00031, Peaxi162Scf00705g00062, Peaxi162Scf00708g00039, Peaxi162Scf00711g00113, Peaxi162Scf00713g00019, Peaxi162Scf00714g00429, Peaxi162Scf00716g00037, Peaxi162Scf00719g00111, Peaxi162Scf00724g00042,
Peaxi162Scf00725g00019, Peaxi162Scf00732g00259, Peaxi162Scf00732g00317, Peaxi162Scf00739g00001, Peaxi162Scf00739g00425, Peaxi162Scf00740g00131, Peaxi162Scf00740g00137, Peaxi162Scf00740g00432, Peaxi162Scf00740g00543, Peaxi162Scf00740g00554, Peaxi162Scf00740t00001, Peaxi162Scf00744g00021, Peaxi162Scf00744g00222, Peaxi162Scf00744g00227, Peaxi162Scf00744g00337, Peaxi162Scf00744g00338, Peaxi162Scf00744g00347, Peaxi162Scf00744g00356, Peaxi162Scf00745g00012, Peaxi162Scf00745g00852, Peaxi162Scf00745g00863, Peaxi162Scf00753g00063, Peaxi162Scf00756g00005, Peaxi162Scf00759g00211, Peaxi162Scf00760g00122,
Peaxi162Scf00762g00111, Peaxi162Scf00763g00328, Peaxi162Scf00763g00337, Peaxi162Scf00763g00441, Peaxi162Scf00767g00524, Peaxi162Scf00772g00037, Peaxi162Scf00772g00067, Peaxi162Scf00773g00063, Peaxi162Scf00773g00119, Peaxi162Scf00776g00224, Peaxi162Scf00783g00010, Peaxi162Scf00783g00213, Peaxi162Scf00784g00034, Peaxi162Scf00785g00321, Peaxi162Scf00786g00028, Peaxi162Scf00787g00026, Peaxi162Scf00788g00012, Peaxi162Scf00788t00032, Peaxi162Scf00789g00619, Peaxi162Scf00790g00017, Peaxi162Scf00794g00315, Peaxi162Scf00799g00005, Peaxi162Scf00802g00030, Peaxi162Scf00802g00113, Peaxi162Scf00802g00214,
Peaxi162Scf00803g00219, Peaxi162Scf00811g00317, Peaxi162Scf00811g00336, Peaxi162Scf00811g00453, Peaxi162Scf00816g00014, Peaxi162Scf00816g00042, Peaxi162Scf00818g00215, Peaxi162Scf00818g10014, Peaxi162Scf00822g00052, Peaxi162Scf00822g00314, Peaxi162Scf00825g00234, Peaxi162Scf00825g00417, Peaxi162Scf00825g00423, Peaxi162Scf00827g00055, Peaxi162Scf00827g00065, Peaxi162Scf00828g00316, Peaxi162Scf00839g00019, Peaxi162Scf00842g00011, Peaxi162Scf00842g00320, Peaxi162Scf00845g00116, Peaxi162Scf00848g00319, Peaxi162Scf00853g00424, Peaxi162Scf00858g00216, Peaxi162Scf00858g00312, Peaxi162Scf00875g00230,
Peaxi162Scf00876g00431, Peaxi162Scf00879g00020, Peaxi162Scf00879g00110, Peaxi162Scf00882g00021, Peaxi162Scf00886g00003, Peaxi162Scf00895g00113, Peaxi162Scf00897g00017, Peaxi162Scf00900g00011, Peaxi162Scf00900g00013, Peaxi162Scf00904g00119, Peaxi162Scf00904g00453, Peaxi162Scf00904g00461, Peaxi162Scf00904g00469, Peaxi162Scf00904g00471, Peaxi162Scf00911g00316, Peaxi162Scf00912g00019, Peaxi162Scf00914g00315, Peaxi162Scf00915g00040, Peaxi162Scf00915g00253, Peaxi162Scf00916g00012, Peaxi162Scf00916g00110, Peaxi162Scf00916g00219, Peaxi162Scf00922g00317, Peaxi162Scf00922g00319, Peaxi162Scf00924g00021,
Peaxi162Scf00928g00147, Peaxi162Scf00931g00038, Peaxi162Scf00932t00011, Peaxi162Scf00941g00419, Peaxi162Scf00944g00138, Peaxi162Scf00945g00018, Peaxi162Scf00949g00112, Peaxi162Scf00951g00023, Peaxi162Scf00953g00416, Peaxi162Scf00957g00022, Peaxi162Scf00957g00331, Peaxi162Scf00958g00036, Peaxi162Scf00959g00316, Peaxi162Scf00961g00415, Peaxi162Scf00964g00153, Peaxi162Scf00966g00126, Peaxi162Scf00972g00037, Peaxi162Scf00973g00319, Peaxi162Scf00978g00427, Peaxi162Scf00981g00420, Peaxi162Scf00988g00210, Peaxi162Scf00998g00140, Peaxi162Scf01002g00117, Peaxi162Scf01011g00211, Peaxi162Scf01018t00001,
Peaxi162Scf01018t00011, Peaxi162Scf01021g00005, Peaxi162Scf01023g00111, Peaxi162Scf01026g00260, Peaxi162Scf01029g00016, Peaxi162Scf01038g00137, Peaxi162Scf01038g00142, Peaxi162Scf01039g00226, Peaxi162Scf01048g00002, Peaxi162Scf01051g00144, Peaxi162Scf01058g00157, Peaxi162Scf01061g00134, Peaxi162Scf01064g00117, Peaxi162Scf01064g00238, Peaxi162Scf01064g00257, Peaxi162Scf01066g00002, Peaxi162Scf01069g00214, Peaxi162Scf01073g00030, Peaxi162Scf01073g00117, Peaxi162Scf01075g00007, Peaxi162Scf01079g00214, Peaxi162Scf01092g00007, Peaxi162Scf01092g00129, Peaxi162Scf01096g00316, Peaxi162Scf01123g00233,
Peaxi162Scf01132g00138, Peaxi162Scf01142g00028, Peaxi162Scf01161g00120, Peaxi162Scf01163g00012, Peaxi162Scf01164g00006, Peaxi162Scf01183g00125, Peaxi162Scf01184g10017, Peaxi162Scf01205g00158, Peaxi162Scf01205g00177, Peaxi162Scf01211g00129, Peaxi162Scf01227g00027, Peaxi162Scf01238g00216, Peaxi162Scf01254g00029, Peaxi162Scf01258g00120, Peaxi162Scf01261g00138, Peaxi162Scf01265g00004, Peaxi162Scf01279g00027, Peaxi162Scf01290g00012, Peaxi162Scf01290g00223, Peaxi162Scf01290g00252, Peaxi162Scf01294g00125, Peaxi162Scf01309g00008, Peaxi162Scf01310g00029, Peaxi162Scf01311g00024, Peaxi162Scf01313g00241,
Peaxi162Scf01329g00020, Peaxi162Scf01336g00120, Peaxi162Scf01340g00216, Peaxi162Scf01356g00004, Peaxi162Scf01363g00033, Peaxi162Scf01365g00030, Peaxi162Scf01390g00033, Peaxi162Scf01413g00006, Peaxi162Scf01414g00011, Peaxi162Scf01503g00019, Peaxi162Scf01514g00005, Peaxi162Scf01517g00132, Peaxi162Scf01517g00138, Peaxi162Scf01560g00006, Peaxi162Scf01563g00005, Peaxi162Scf01566g00009, Peaxi162Scf01619g00009, Peaxi162Scf01650g00008, Peaxi162Scf01663g00004, Peaxi162Scf01667g00009, Peaxi162Scf01691g00007, Peaxi162Scf01694g00020, Peaxi162Scf01732g00024, Peaxi162Scf01821g00020, Peaxi162Scf01826g00013,
Peaxi162Scf01838g00003, Peaxi162Scf01860g00003, Peaxi162Scf02754g00013, Peaxi162Scf03779g00021, Peaxi162Scf47975g00002, Peaxi162Scf76420g00006

Regulon: Peaxi162Scf00690g00006 targets
